One subsystem of Rhodotorula_sp_JG_1b (RamanLab/Metabolic-Modelling-of-the-ISS-Microbiome), a genome-scale metabolic model of Rhodotorula sp.: 25 reactions and 25 genes.
The model file names no subsystems; reactions are grouped by the subsystem or pathway that their identifiers have in BiGG, VMH, KEGG or MetaCyc, so a group may be only a fragment of its pathway.

- ATP + L-Glutamine + tRNA(Gln) => AMP + Gln-tRNA(Gln) + PPi in the cytosol. Glutaminyl tRNA synthetase (EC 6.1.1.18), encoded by RHOSPDRAFT_29450. Rhea 20124, 20122; KEGG R03652; MetaNetX MNXR100257.
- ATP + L-Serine + tRNA(Ser) => AMP + PPi + L-Seryl-tRNA(Ser) in the cytosol. Seryl tRNA synthetase (EC 6.1.1.11), encoded by RHOSPDRAFT_31352 and RHOSPDRAFT_14112. Rhea 12295, 12293; KEGG R03662; MetaNetX MNXR104350.
- ATP + L-Proline + tRNA(Pro) => AMP + PPi + L-Prolyl-tRNA(Pro) in the cytosol. Prolyl tRNA synthetase (EC 6.1.1.15), encoded by RHOSPDRAFT_22401. Rhea 14306, 14308; KEGG R03661; MetaNetX MNXR103208.
- ATP + Glycine + tRNA(Gly) => AMP + Glycyl-tRNA(Gly) + PPi in the cytosol. Glycyl tRNA synthetase (EC 6.1.1.14), encoded by RHOSPDRAFT_15173. Rhea 16016, 16014; KEGG R03654; MetaNetX MNXR100365.
- ATP + tRNA(Val) + L-Valine => AMP + PPi + L-Valyl-tRNA(Val) in the cytosol. Valyl tRNA synthetase (EC 6.1.1.9), encoded by RHOSPDRAFT_14676. Rhea 10707, 10705; KEGG R03665; MetaNetX MNXR105186.
- ATP + L-Isoleucine + tRNA(Ile) => AMP + L-Isoleucyl-tRNA(Ile) + PPi in the cytosol. Isoleucyl tRNA synthetase (EC 6.1.1.5), encoded by RHOSPDRAFT_34453. Rhea 11061, 11063; KEGG R03656; MetaNetX MNXR100820.
- ATP + L-Isoleucine + tRNA(Ile) => AMP + L-Isoleucyl-tRNA(Ile) + PPi in the m0. isoleucyl tRNA synthetase mitochondrial (EC 6.1.1.5), encoded by RHOSPDRAFT_15124. Rhea 11061, 11063; KEGG R03656; MetaNetX MNXR100820.
- ATP + L-Phenylalanine + tRNA(Phe) => AMP + L-Phenylalanyl-tRNA(Phe) + PPi in the cytosol. Phenylalanyl tRNA synthetase (EC 6.1.1.20), encoded by RHOSPDRAFT_14759 and RHOSPDRAFT_11334. Rhea 19416, 19414; KEGG R03660; MetaNetX MNXR102634.
- ATP + L-Leucine + tRNA(Leu) => AMP + L-Leucyl-tRNA + PPi in the cytosol. Leucyl tRNA synthetase (EC 6.1.1.4), encoded by RHOSPDRAFT_36802. Rhea 11691, 11689; KEGG R03657; MetaNetX MNXR101053.
- L-Alanine + ATP + tRNA(Ala) => L-Alanyl-tRNA + AMP + PPi in the cytosol. Alanyl tRNA synthetase (EC 6.1.1.7), encoded by RHOSPDRAFT_34053. Rhea 12541, 12543; KEGG R03038; MetaNetX MNXR107903.
- ATP + tRNA(Val) + L-Valine => AMP + PPi + L-Valyl-tRNA(Val) in the m0. valyl tRNA synthetase mitochondrial (EC 6.1.1.9), encoded by RHOSPDRAFT_14676. Rhea 10707, 10705; KEGG R03665; MetaNetX MNXR105186.
- ATP + tRNA(Trp) + L-Tryptophan => AMP + PPi + L-Tryptophanyl-tRNA(Trp) in the m0. Tryptophanyl tRNA synthetase mitochondrial (EC 6.1.1.2), encoded by RHOSPDRAFT_28348. Rhea 24081, 24083; KEGG R03664; MetaNetX MNXR104948.
- ATP + tRNA(Trp) + L-Tryptophan => AMP + PPi + L-Tryptophanyl-tRNA(Trp) in the cytosol. Tryptophanyl tRNA synthetase (EC 6.1.1.2), encoded by RHOSPDRAFT_28569. Rhea 24081, 24083; KEGG R03664; MetaNetX MNXR104948.
- ATP + L-Phenylalanine + tRNA(Phe) => AMP + L-Phenylalanyl-tRNA(Phe) + PPi in the m0. phenylalanyl tRNA synthetase mitochondrial (EC 6.1.1.20), encoded by RHOSPDRAFT_34440. Rhea 19416, 19414; KEGG R03660; MetaNetX MNXR102634.
- ATP + L-Histidine + tRNA(His) => AMP + L-Histidyl-tRNA(His) + PPi in the m0. histidyl tRNA synthetase mitochondrial (EC 6.1.1.21), encoded by RHOSPDRAFT_22957. Rhea 17316, 17314; KEGG R03655; MetaNetX MNXR100643.
- ATP + L-Histidine + tRNA(His) => AMP + L-Histidyl-tRNA(His) + PPi in the cytosol. Histidyl tRNA synthetase (EC 6.1.1.21), encoded by RHOSPDRAFT_22957. Rhea 17316, 17314; KEGG R03655; MetaNetX MNXR100643.
- L-Arginine + ATP + tRNA(Arg) => AMP + L-Arginyl-tRNA + PPi in the cytosol. Arginyl tRNA synthetase (EC 6.1.1.19), encoded by RHOSPDRAFT_23103. Rhea 20302, 20304; KEGG R03646; MetaNetX MNXR95950.
- L-Aspartate + ATP + tRNA(Asp) => AMP + L-Aspartyl-tRNA(Asp) + PPi in the cytosol. Aspartyl tRNA synthetase (EC 6.1.1.12, 6.1.1.23), encoded by RHOSPDRAFT_28048. Rhea 18352, 19652; KEGG R05577; MetaNetX MNXR96101.
- ATP + L-Methionine + tRNA(Met) => AMP + L-Methionyl-tRNA + PPi in the m0. methionyl tRNA synthetase mitochondrial (EC 6.1.1.10), encoded by RHOSPDRAFT_28353. Rhea 13482, 13484; KEGG R03659; MetaNetX MNXR101488.
- ATP + L-Methionine + tRNA(Met) => AMP + L-Methionyl-tRNA + PPi in the cytosol. Methionyl tRNA synthetase (EC 6.1.1.10), encoded by RHOSPDRAFT_10794. Rhea 13482, 13484; KEGG R03659; MetaNetX MNXR101488.
- ATP + L-Cysteine + tRNA(Cys) => AMP + L-Cysteinyl-tRNA(Cys) + PPi in the cytosol. Cysteinyl tRNA synthetase (EC 6.1.1.16), encoded by RHOSPDRAFT_21677. Rhea 17774, 17776; KEGG R03650; MetaNetX MNXR97018.
- ATP + tRNA(Tyr) + L-Tyrosine => AMP + PPi + L-Tyrosyl-tRNA(Tyr) in the m0. tyrosyl tRNA synthetase mitochondrial (EC 6.1.1.1), encoded by RHOSPDRAFT_17928. Rhea 10221, 10223; KEGG R02918; MetaNetX MNXR105001.
- L-Asparagine + ATP + tRNA(Asn) => AMP + Asn-tRNA(Asn) + PPi in the cytosol. Asparaginyl tRNA synthetase (EC 6.1.1.22), encoded by RHOSPDRAFT_30632. Rhea 11183; KEGG R03648; MetaNetX MNXR96064.
- ATP + L-Threonine + tRNA(Thr) => AMP + PPi + L-Threonyl-tRNA(Thr) in the cytosol. Threonyl tRNA synthetase (EC 6.1.1.3), encoded by RHOSPDRAFT_36977. Rhea 24625, 24627; KEGG R03663; MetaNetX MNXR104848.
- ATP + tRNA(Tyr) + L-Tyrosine => AMP + PPi + L-Tyrosyl-tRNA(Tyr) in the cytosol. tyrosyl tRNA synthetase (EC 6.1.1.1), encoded by RHOSPDRAFT_28765. Rhea 10221, 10223; KEGG R02918; MetaNetX MNXR105001.

Subsystem: Aminoacyl-tRNA biosynthesis